Organism: Chlamydomonas reinhardtii
Source: MapMan bin assignment (MapMan 3, JGI v5.5)

Genes assigned to this bin (1):
- CHLRE_11g467699v5 (uncharacterized protein)

MapMan bin: development > unspecified;cell > vesicle transport;cell > division;protein > targeting > secretory pathway > unspecified;protein > targeting > secretory pathway
Parent bin: development > unspecified;cell > vesicle transport;cell > division;protein > targeting > secretory pathway > unspecified;protein > targeting
